# Biotin metabolism - Pseudomonas marginalis
KEGG pathway pmab00780
Organism: Pseudomonas marginalis (Prokaryotes > Bacteria > other Gammaproteobacteria > Pseudomonas)
Projected from a reference pathway through KEGG orthologs, so not all of it need apply to this organism.
Only part of this genome's gene assignments is listed here.
Class: Metabolism > Metabolism of cofactors and vitamins

Biotin biosynthesis, pimeloyl-ACP/CoA => biotin (module M00123, complete in this genome)
1. Pimeloyl-[acyl-carrier protein] => 8-Amino-7-oxononanoate. Pimeloyl-[acyl-carrier protein] + L-Alanine <=> 8-Amino-7-oxononanoate + Acyl-carrier protein + CO2 (R10124, EC 2.3.1.47). Catalysed by 8-amino-7-oxononanoate synthase: bioF (U0037_28225).
2. New starting compound: Pimeloyl-CoA => 8-Amino-7-oxononanoate. Pimeloyl-CoA + L-Alanine <=> 8-Amino-7-oxononanoate + CoA + CO2 (R03210, EC 2.3.1.47). Catalysed by 8-amino-7-oxononanoate synthase: bioF.
3. 8-Amino-7-oxononanoate => 7,8-Diaminononanoate. Reaction R03231.
4. 7,8-Diaminononanoate => Dethiobiotin. ATP + 7,8-Diaminononanoate + CO2 <=> ADP + Orthophosphate + Dethiobiotin (R03182, EC 6.3.3.3). Catalysed by dethiobiotin synthetase: bioD (U0037_28210).
5. Dethiobiotin => Biotin. Dethiobiotin + Sulfur donor + 2 S-Adenosyl-L-methionine + 2 e- + 2 H+ <=> Biotin + 2 L-Methionine + 2 5'-Deoxyadenosine (R01078, EC 2.8.1.6). Catalysed by biotin synthase: bioB (U0037_28230).

Pimeloyl-ACP biosynthesis, BioC-BioH pathway, malonyl-ACP => pimeloyl-ACP (module M00572, partly present)
1. Malonyl-[acyl-carrier protein] => Malonyl-[acp] methyl ester. S-Adenosyl-L-methionine + Malonyl-[acyl-carrier protein] <=> S-Adenosyl-L-homocysteine + Malonyl-[acp] methyl ester (R09543, EC 2.1.1.197). Catalysed by malonyl-CoA O-methyltransferase: bioC (U0037_28215).
2. Malonyl-[acp] methyl ester => 3-Ketoglutaryl-[acp] methyl ester. Reaction R10115.
3. 3-Ketoglutaryl-[acp] methyl ester => 3-Hydroxyglutaryl-[acp] methyl ester. 3-Ketoglutaryl-[acp] methyl ester + NADPH + H+ <=> 3-Hydroxyglutaryl-[acp] methyl ester + NADP+ (R10116, EC 1.1.1.100). Catalysed by 3-oxoacyl-[acyl-carrier protein] reductase: fabG (U0037_23560).
4. 3-Hydroxyglutaryl-[acp] methyl ester => Enoylglutaryl-[acp] methyl ester. 3-Hydroxyglutaryl-[acp] methyl ester <=> Enoylglutaryl-[acp] methyl ester + H2O (R10117, EC 4.2.1.59). Catalysed by 3-hydroxyacyl-[acyl-carrier-protein] dehydratase: fabZ (U0037_06400).
5. Enoylglutaryl-[acp] methyl ester => Glutaryl-[acp] methyl ester. Reaction R10118.
6. Glutaryl-[acp] methyl ester => 3-Ketopimeloyl-[acp] methyl ester. Reaction R10119.
7. 3-Ketopimeloyl-[acp] methyl ester => 3-Hydroxypimeloyl-[acp] methyl ester. 3-Ketopimeloyl-[acp] methyl ester + NADPH + H+ <=> 3-Hydroxypimeloyl-[acp] methyl ester + NADP+ (R10120, EC 1.1.1.100). Catalysed by 3-oxoacyl-[acyl-carrier protein] reductase: fabG.
8. 3-Hydroxypimeloyl-[acp] methyl ester => Enoylpimeloyl-[acp] methyl ester. 3-Hydroxypimeloyl-[acp] methyl ester <=> Enoylpimeloyl-[acp] methyl ester + H2O (R10121, EC 4.2.1.59). Catalysed by 3-hydroxyacyl-[acyl-carrier-protein] dehydratase: fabZ.
9. Enoylpimeloyl-[acp] methyl ester => Pimeloyl-[acyl-carrier protein] methyl ester. Reaction R10122.
10. Pimeloyl-[acyl-carrier protein] methyl ester => Pimeloyl-[acyl-carrier protein]. Reaction R09725.

Further reactions
* 8-Amino-7-(carboxyamino)nonanoate => Dethiobiotin. 8-Amino-7-(carboxyamino)nonanoate + ATP <=> Dethiobiotin + ADP + Orthophosphate (R12934, EC 6.3.3.3). Catalysed by dethiobiotin synthetase: bioD.
* Biotin => Biotinyl-5'-AMP. ATP + Biotin <=> Diphosphate + Biotinyl-5'-AMP (R01074, EC 6.3.4.15). Catalysed by BirA family transcriptional regulator, biotin operon repressor / biotin---[acetyl-CoA-carboxylase] ligase: birA (U0037_27840).
* Biotinyl-5'-AMP => Holo-[carboxylase]. Biotinyl-5'-AMP + Apo-[carboxylase] <=> AMP + Holo-[carboxylase] (R05145, EC 6.3.4.15). Catalysed by BirA family transcriptional regulator, biotin operon repressor / biotin---[acetyl-CoA-carboxylase] ligase: birA.

Modules complete in this genome
* Biotin biosynthesis, pimeloyl-ACP/CoA => biotin (M00123)
